# Valine, leucine and isoleucine degradation - Pandoraea vervacti
KEGG pathway pve00280
Organism: Pandoraea vervacti (Prokaryotes > Bacteria > Betaproteobacteria > Pandoraea)
Projected from a reference pathway through KEGG orthologs, so not all of it need apply to this organism.
Class: Metabolism > Amino acid metabolism

Leucine degradation, leucine => acetoacetate + acetyl-CoA (module M00036, partly present)
(1) L-Leucine <=> 4-Methyl-2-oxopentanoate. L-Leucine + 2-Oxoglutarate <=> 4-Methyl-2-oxopentanoate + L-Glutamate (R01090, EC 2.6.1.42). Catalysed by branched-chain amino acid aminotransferase: UC34_03345.
(2) 4-Methyl-2-oxopentanoate + Enzyme N6-(lipoyl)lysine => [Dihydrolipoyllysine-residue (2-methylpropanoyl)transferase] S-(3-methylbutanoyl)dihydrolipoyllysine. Reaction R07601 then R07602. No gene is listed for this step.
(3) [Dihydrolipoyllysine-residue (2-methylpropanoyl)transferase] S-(3-methylbutanoyl)dihydrolipoyllysine => 3-Methylbutanoyl-CoA + Enzyme N6-(dihydrolipoyl)lysine. Reaction R04097. No gene is listed for this step.
(4) Enzyme N6-(dihydrolipoyl)lysine => Enzyme N6-(lipoyl)lysine. Enzyme N6-(dihydrolipoyl)lysine + NAD+ <=> Enzyme N6-(lipoyl)lysine + NADH + H+ (R07618, EC 1.8.1.4). Catalysed by dihydrolipoyl dehydrogenase: UC34_09945, UC34_14525.
(5) From the product of step 3: 3-Methylbutanoyl-CoA => 3-Methylcrotonyl-CoA. 3-Methylbutanoyl-CoA + FAD <=> 3-Methylcrotonyl-CoA + FADH2 (R04095, EC 1.3.8.4, 1.3.8.7). Catalysed by acyl-CoA dehydrogenase: UC34_09250; isovaleryl-CoA dehydrogenase: UC34_02200.
(6) 3-Methylcrotonyl-CoA => 3-Methylglutaconyl-CoA. ATP + 3-Methylcrotonyl-CoA + HCO3- <=> ADP + Orthophosphate + 3-Methylglutaconyl-CoA (R04138, EC 6.4.1.4). Catalysed by 3-methylcrotonyl-CoA carboxylase alpha subunit: UC34_02135; 3-methylcrotonyl-CoA carboxylase beta subunit: UC34_02165.
(7) 3-Methylglutaconyl-CoA <=> (S)-3-Hydroxy-3-methylglutaryl-CoA. (S)-3-Hydroxy-3-methylglutaryl-CoA <=> 3-Methylglutaconyl-CoA + H2O (R02085, EC 4.2.1.18). Catalysed by methylglutaconyl-CoA hydratase: UC34_02160.
(8) (S)-3-Hydroxy-3-methylglutaryl-CoA => Acetoacetate. (S)-3-Hydroxy-3-methylglutaryl-CoA <=> Acetyl-CoA + Acetoacetate (R01360, EC 4.1.3.4). Catalysed by hydroxymethylglutaryl-CoA lyase: UC34_02075, UC34_22020.

Further reactions
(S)-2-Methylbutanoyl-CoA => 2-Methylbut-2-enoyl-CoA. (S)-2-Methylbutanoyl-CoA + Acceptor <=> 2-Methylbut-2-enoyl-CoA + Reduced acceptor (R03172, EC 1.3.8.7). Catalysed by acyl-CoA dehydrogenase: UC34_09250.
2-Methylbut-2-enoyl-CoA => (2S,3S)-3-Hydroxy-2-methylbutanoyl-CoA. (2S,3S)-3-Hydroxy-2-methylbutanoyl-CoA <=> 2-Methylbut-2-enoyl-CoA + H2O (R04204, EC 4.2.1.17). Catalysed by enoyl-CoA hydratase: UC34_21850.
2-Methylacetoacetyl-CoA => Propanoyl-CoA + Acetyl-CoA. Propanoyl-CoA + Acetyl-CoA <=> CoA + 2-Methylacetoacetyl-CoA (R00927, EC 2.3.1.16). Catalysed by acetyl-CoA acyltransferase: UC34_04410, UC34_06780, UC34_06975, UC34_12325.
Acetyl-CoA <=> Acetoacetyl-CoA. 2 Acetyl-CoA <=> CoA + Acetoacetyl-CoA (R00238, EC 2.3.1.16, 2.3.1.9). Catalysed by acetyl-CoA C-acetyltransferase: UC34_06780, UC34_06975, UC34_02185, UC34_13915, UC34_14305, UC34_14330, UC34_18705; acetyl-CoA acyltransferase: UC34_04410, UC34_06780, UC34_06975, UC34_12325.
2-Methylpropanoyl-CoA => 2-Methylprop-2-enoyl-CoA. 2-Methylpropanoyl-CoA + Acceptor <=> 2-Methylprop-2-enoyl-CoA + Reduced acceptor (R02661, EC 1.3.8.7). Catalysed by acyl-CoA dehydrogenase: UC34_09250.
2-Methylprop-2-enoyl-CoA => (S)-3-Hydroxyisobutyryl-CoA. 2-Methylprop-2-enoyl-CoA + H2O <=> (S)-3-Hydroxyisobutyryl-CoA (R04224, EC 4.2.1.17). Catalysed by enoyl-CoA hydratase: UC34_21850.
(S)-3-Hydroxyisobutyrate <=> (S)-Methylmalonate semialdehyde. (S)-3-Hydroxyisobutyrate + NAD+ <=> (S)-Methylmalonate semialdehyde + NADH + H+ (R05066, EC 1.1.1.31). Catalysed by 3-hydroxyisobutyrate dehydrogenase: UC34_17120, UC34_20650.
(S)-Methylmalonate semialdehyde => Methylmalonate. (S)-Methylmalonate semialdehyde + NAD+ + H2O <=> Methylmalonate + NADH + H+ (R03869, EC 1.2.1.3). Catalysed by aldehyde dehydrogenase (NAD+): UC34_06650, UC34_11385, UC34_17115.
Methylmalonate => (R)-Methylmalonyl-CoA. Methylmalonate + CoA + ATP <=> (R)-Methylmalonyl-CoA + AMP + Diphosphate (R03383, EC 6.2.1.-). Catalysed by malonyl-CoA/methylmalonyl-CoA synthetase: UC34_06280.
3-Methylcrotonyl-CoA <=> 3-Hydroxyisovaleryl-CoA. 3-Hydroxyisovaleryl-CoA <=> 3-Methylcrotonyl-CoA + H2O (R04137, EC 4.2.1.17). Catalysed by enoyl-CoA hydratase: UC34_21850.
Acetoacetate <=> Acetoacetyl-CoA. Succinyl-CoA + Acetoacetate <=> Succinate + Acetoacetyl-CoA (R00410, EC 2.8.3.5). Catalysed by 3-oxoacid CoA-transferase subunit A: UC34_14925; 3-oxoacid CoA-transferase subunit B: UC34_14920.
L-Valine <=> 3-Methyl-2-oxobutanoic acid. L-Valine + 2-Oxoglutarate <=> 3-Methyl-2-oxobutanoic acid + L-Glutamate (R01214, EC 2.6.1.42). Catalysed by branched-chain amino acid aminotransferase: UC34_03345.
2-Methyl-3-oxopropanoate => Propanoyl-CoA. 2-Methyl-3-oxopropanoate + CoA + NAD+ <=> Propanoyl-CoA + CO2 + NADH + H+ (R00922, EC 1.2.1.27). Catalysed by malonate-semialdehyde dehydrogenase (acetylating) / methylmalonate-semialdehyde dehydrogenase: UC34_16235, UC34_20655.
L-Isoleucine <=> (S)-3-Methyl-2-oxopentanoic acid. L-Isoleucine + 2-Oxoglutarate <=> (S)-3-Methyl-2-oxopentanoic acid + L-Glutamate (R02199, EC 2.6.1.42). Catalysed by branched-chain amino acid aminotransferase: UC34_03345.
L-3-Aminoisobutanoate <=> (S)-Methylmalonate semialdehyde. L-Alanine + (S)-Methylmalonate semialdehyde <=> Pyruvate + L-3-Aminoisobutanoate (R04187, EC 2.6.1.18). Catalysed by beta-alanine--pyruvate transaminase: UC34_01650.
